Organism: Brevundimonas bullata. Proteins placed by automatic annotation (unreviewed entries).

Sub-pathway: 3-deoxy-D-manno-octulosonate from D-ribulose 5-phosphate
Step 2 of 3: 3-deoxy-8-phosphooctulonate synthase (EC 2.5.1.55). Genes: kdsA (HNP32_001334, A0A7W7IPF3), kdsA (HNP32_003341, A0A7W7IS73)
  D-arabinose 5-phosphate + phosphoenolpyruvate + H2O = 3-deoxy-alpha-D-manno-2-octulosonate-8-phosphate + phosphate [RHEA:14053]

Pathway: 3-deoxy-D-manno-octulosonate biosynthesis (carbohydrate biosynthesis) in Brevundimonas bullata.
